Formaldehyde assimilation via RuMP pathway in Arthrobacter yangruifuii

Class: One-carbon metabolism. Proteins placed by automatic annotation (unreviewed entries).

Sub-pathway: D-fructose 6-phosphate from D-ribulose 5-phosphate and formaldehyde
Step 1 of 2: 3-hexulose-6-phosphate synthase (EC 4.1.2.43). Genes: hxlA (GD627_07210, A0A5N6MR29)
  D-ribulose 5-phosphate + formaldehyde = D-arabino-hex-3-ulose 6-phosphate [RHEA:25201]
